Butanoate metabolism in Fictibacillus solisalsi

Class: Lipid metabolism. Proteins placed by automatic annotation (unreviewed entries).

Other members. Genes: SAMN04488137_3925 (A0A1H0A4W3), SAMN04488137_4388 (A0A1H0B7S3)
